Alanine, aspartate and glutamate metabolism in unclassified Bacteroides (metagenomic species pangenome msp_0102)
Subsystem of Gut microbiome atlas model msp_0102, a genome-scale metabolic model of unclassified Bacteroides (metagenomic species pangenome msp_0102). It holds 21 reactions.
The model file names no subsystems; reactions are grouped by the subsystem or pathway that their identifiers have in BiGG, VMH, KEGG or MetaCyc, so a group may be only a fragment of its pathway.

reaction | equation | compartment | EC | gene rule | PMID
2-Oxoglutaramate amidohydrolase | H2O + 2-Oxoglutaramate → NH3 + 2-Oxoglutarate | cytosol | 3.5.1.3 | - | -
L-Glutamate:NADP+ oxidoreductase (transaminating) | NADPH + 2-Oxoglutarate + L-Glutamine + H+ → NADP + 2 L-Glutamate | cytosol | 1.4.1.13 | - | -
L-Glutamate:ammonia ligase (ADP-forming) | ATP + NH3 + L-Glutamate → ADP + Phosphate + L-Glutamine + H+ | cytosol | 6.3.1.2 | - | -
L-Glutamine amidohydrolase | H2O + L-Glutamine → NH3 + L-Glutamate | cytosol | 3.5.1.2, 3.5.1.38, 6.3.5.5 | - | -
L-Glutamate 1-carboxy-lyase | L-Glutamate + H+ → CO2 + GABA | cytosol | 4.1.1.15, 4.1.1.19 | - | -
4-Aminobutanoate:2-oxoglutarate aminotransferase | 2-Oxoglutarate + GABA ⇌ L-Glutamate + 4-Oxobutanoate | cytosol | 2.6.1.19 | - | -
L-Aspartate:2-oxoglutarate aminotransferase | 2-Oxoglutarate + L-Aspartate ⇌ L-Glutamate + Oxaloacetate | cytosol | 2.6.1.1 | - | -
L-1-Pyrroline-5-carboxylate:NAD+ oxidoreductase | NADH + L-Glutamate + H+ → 2 H2O + NAD + 1-Pyrroline-5-carboxylate | cytosol | 1.5.1.12 | - | -
L-1-Pyrroline-5-carboxylate:NAD+ oxidoreductase | NADPH + L-Glutamate + H+ → 2 H2O + NADP + 1-Pyrroline-5-carboxylate | cytosol | 1.5.1.12 | - | -
L-aspartate:L-glutamine amido-ligase (AMP-forming) | H2O + ATP + L-Aspartate + L-Glutamine → PPi + AMP + L-Glutamate + L-Asparagine | cytosol | 6.3.5.4 | - | -
L-Asparagine amidohydrolase | H2O + L-Asparagine → NH3 + L-Aspartate | cytosol | 3.5.1.1, 3.5.1.38 | - | -
L-Aspartic acid:oxygen oxidoreductase (deaminating) | H2O + O2 + L-Aspartate → NH3 + H2O2 + Oxaloacetate | cytosol | 1.4.3.2, 1.4.3.16 | - | -
L-Aspartate 4-carboxy-lyase | L-Aspartate + H+ → CO2 + L-Alanine | cytosol | 4.1.1.12 | - | -
L-Aspartate:ammonia ligase (AMP-forming) | ATP + NH3 + L-Aspartate → PPi + AMP + L-Asparagine | cytosol | 6.3.1.1 | - | -
L-Aspartate ammonia-lyase | L-Aspartate → NH3 + Fumarate | cytosol | 3.5.1.38, 4.3.1.1 | - | -
L-Citrulline:L-aspartate ligase (AMP-forming) | ATP + L-Aspartate + Citrulline ⇌ PPi + AMP + L-Argininosuccinate | cytosol | 6.3.4.5 | - | -
N-(L-Argininosuccinate) arginie-lyase | L-Argininosuccinate → L-Arginine + Fumarate | cytosol | 4.3.2.1 | - | -
L-Glutamine:D-fructose-6-phosphate aminotransferase (hexose | L-Glutamine + D-fructose-6-phosphate → L-Glutamate + D-Glucosamine phosphate | cytosol | 2.6.1.16 | - | -
L-Glutamate:NADP+ oxidoreductase (deaminating) | NADPH + NH3 + 2-Oxoglutarate + H+ → H2O + NADP + L-Glutamate | cytosol | 1.4.1.3, 1.4.1.4 | - | -
2-Oxosuccinamate amidohydrolase | H2O + 2-Oxosuccinamate → NH3 + Oxaloacetate | cytosol | 3.5.1.3 | - | -
L-Alanine:NAD+ oxidoreductase (deaminating) | NADH + NH3 + Pyruvate + H+ → H2O + NAD + L-Alanine | cytosol | 1.4.1.1 | - | -